Pathway: O-Antigen nucleotide sugar biosynthesis - Malus domestica (apple)
KEGG pathway mdm00541
Organism: Malus domestica (apple) (Eukaryotes > Plants > Eudicots > Rose family)
The steps and any description are KEGG's general ones. This genome's genes are matched to them by orthology.
Class: Metabolism > Glycan biosynthesis and metabolism

## UDP-L-Rha biosynthesis, UDP-Glc => UDP-L-Rha (module M01021, complete in this genome)
1. UDP-glucose => UDP-4-dehydro-6-deoxy-D-glucose. UDP-glucose <=> UDP-4-dehydro-6-deoxy-D-glucose + H2O (R00293, EC 4.2.1.76). Catalysed by UDP-glucose 4,6-dehydratase: 103405184, 103443206, 103443306, 103443307, 103456084, 114819667, 114824052.
2. UDP-4-dehydro-6-deoxy-D-glucose <=> UDP-4-keto-rhamnose (R08704, EC 1.1.1.-, 5.1.3.-). Catalysed by 3,5-epimerase/4-reductase: 103437075, 103444758.
3. UDP-4-keto-rhamnose => UDP-L-rhamnose. UDP-4-keto-rhamnose + NADPH + H+ <=> UDP-L-rhamnose + NADP+ (R08705, EC 1.1.1.-). Catalysed by 3,5-epimerase/4-reductase: 103437075, 103444758.

## GDP-L-Fuc biosynthesis, GDP-Man => GDP-L-Fuc (module M01016, complete in this genome)
1. GDP-mannose => GDP-4-dehydro-6-deoxy-D-mannose. GDP-mannose <=> GDP-4-dehydro-6-deoxy-D-mannose + H2O (R00888, EC 4.2.1.47). Catalysed by GDPmannose 4,6-dehydratase: 103424268, 103436130.
2. GDP-4-dehydro-6-deoxy-D-mannose => GDP-L-fucose. GDP-L-fucose + NADP+ <=> GDP-4-dehydro-6-deoxy-D-mannose + NADPH + H+ (R05692, EC 1.1.1.271). Catalysed by GDP-L-fucose synthase: 103427409, 103430014.

## CMP-KDO biosynthesis, ribulose-5P => CMP-KDO (module M00063, partly present)
1. D-Ribulose 5-phosphate <=> D-Arabinose 5-phosphate. D-Arabinose 5-phosphate <=> D-Ribulose 5-phosphate (R01530, EC 5.3.1.13). Catalysed by arabinose-5-phosphate isomerase: 114824902.
2. D-Arabinose 5-phosphate => 3-Deoxy-D-manno-octulosonate 8-phosphate. Reaction R03254. No gene is listed for this step.
3. 3-Deoxy-D-manno-octulosonate 8-phosphate => 3-Deoxy-D-manno-octulosonate. Reaction R03350. No gene is listed for this step.
4. 3-Deoxy-D-manno-octulosonate => CMP-3-deoxy-D-manno-octulosonate. CTP + 3-Deoxy-D-manno-octulosonate <=> Diphosphate + CMP-3-deoxy-D-manno-octulosonate (R03351, EC 2.7.7.38). Catalysed by 3-deoxy-manno-octulosonate cytidylyltransferase (CMP-KDO synthetase): 103448668.

## Further reactions
UDP-glucose => UDP-glucuronate. UDP-glucose + H2O + 2 NAD+ <=> UDP-glucuronate + 2 NADH + 2 H+ (R00286, EC 1.1.1.22). Catalysed by UDPglucose 6-dehydrogenase: 103402836, 103420358, 103424555, 103431642.
D-Mannose 1-phosphate <=> GDP-mannose. GTP + D-Mannose 1-phosphate <=> Diphosphate + GDP-mannose (R00885, EC 2.7.7.13). Catalysed by mannose-1-phosphate guanylyltransferase: 103422160, 103425825, 103435383, 103437762, 103455258, 114824455.
Ferricytochrome b5 => Ferrocytochrome b5. NADH + 2 Ferricytochrome b5 <=> NAD+ + 2 Ferrocytochrome b5 + H+ (R00100, EC 1.6.2.2). Catalysed by cytochrome-b5 reductase: 103400532, 103406887, 103430924, 103449365.
D-Glucose 1-phosphate <=> UDP-glucose. UTP + D-Glucose 1-phosphate <=> Diphosphate + UDP-glucose (R00289, EC 2.7.7.64, 2.7.7.9). Catalysed by UTP--glucose-1-phosphate uridylyltransferase: 103407923, 103432313, 103444244; UDP-sugar pyrophosphorylase: 103456258; UTP---glucose-1-phosphate uridylyltransferase: 103432852.
N-Acetyl-alpha-D-glucosamine 1-phosphate => UDP-N-acetyl-alpha-D-glucosamine. UTP + N-Acetyl-alpha-D-glucosamine 1-phosphate <=> Diphosphate + UDP-N-acetyl-alpha-D-glucosamine (R00416, EC 2.7.7.23). Catalysed by UDP-N-acetylglucosamine/UDP-N-acetylgalactosamine diphosphorylase: 103409011, 103422295.

## Modules complete in this genome
GDP-L-Fuc biosynthesis, GDP-Man => GDP-L-Fuc (M01016)
UDP-L-Rha biosynthesis, UDP-Glc => UDP-L-Rha (M01021)
